# Pantothenate and CoA biosynthesis - Caldibacillus thermoamylovorans
KEGG pathway bthv00770
Organism: Caldibacillus thermoamylovorans (Prokaryotes > Bacteria > Bacilli > Caldibacillus)
Derived from the reference map by orthology, which does not show that the pathway is active here.
Class: Metabolism > Metabolism of cofactors and vitamins

Pantothenate biosynthesis, valine/L-aspartate => pantothenate (module M00119, complete in this genome)
1. L-Valine <=> 3-Methyl-2-oxobutanoic acid. L-Valine + 2-Oxoglutarate <=> 3-Methyl-2-oxobutanoic acid + L-Glutamate (R01214, EC 2.6.1.42). Catalysed by branched-chain amino acid aminotransferase: CQJ30_14280.
2. 3-Methyl-2-oxobutanoic acid => 2-Dehydropantoate. 5,10-Methylenetetrahydrofolate + 3-Methyl-2-oxobutanoic acid + H2O <=> Tetrahydrofolate + 2-Dehydropantoate (R01226, EC 2.1.2.11). Catalysed by 3-methyl-2-oxobutanoate hydroxymethyltransferase: panB (CQJ30_11250).
3. 2-Dehydropantoate <=> (R)-Pantoate. (R)-Pantoate + NADP+ <=> 2-Dehydropantoate + NADPH + H+ (R02472, EC 1.1.1.169). Catalysed by 2-dehydropantoate 2-reductase: CQJ30_09940, CQJ30_07760.
4. New starting compound: L-Aspartate => beta-Alanine. L-Aspartate <=> beta-Alanine + CO2 (R00489, EC 4.1.1.11). Catalysed by aspartate 1-decarboxylase: panD (CQJ30_11240).
5. (R)-Pantoate + beta-Alanine => Pantothenate. ATP + (R)-Pantoate + beta-Alanine <=> AMP + Diphosphate + Pantothenate (R02473, EC 6.3.2.1). Catalysed by pantoate--beta-alanine ligase: CQJ30_11245.

Coenzyme A biosynthesis, pantothenate => CoA (module M00120, complete in this genome)
1. Pantothenate => D-4'-Phosphopantothenate. ATP + Pantothenate <=> ADP + D-4'-Phosphopantothenate (R03018, EC 2.7.1.33). Catalysed by type III pantothenate kinase: CQJ30_00395; type II pantothenate kinase: CQJ30_08945.
2. D-4'-Phosphopantothenate => (R)-4'-Phosphopantothenoyl-L-cysteine. CTP + D-4'-Phosphopantothenate + L-Cysteine <=> CMP + Diphosphate + (R)-4'-Phosphopantothenoyl-L-cysteine (R04231, EC 6.3.2.5). Catalysed by phosphopantothenoylcysteine decarboxylase / phosphopantothenate---cysteine ligase: coaBC (CQJ30_07995).
3. (R)-4'-Phosphopantothenoyl-L-cysteine => Pantetheine 4'-phosphate. (R)-4'-Phosphopantothenoyl-L-cysteine <=> Pantetheine 4'-phosphate + CO2 (R03269, EC 4.1.1.36). Catalysed by phosphopantothenoylcysteine decarboxylase / phosphopantothenate---cysteine ligase: coaBC.
4. Pantetheine 4'-phosphate <=> Dephospho-CoA. ATP + Pantetheine 4'-phosphate <=> Diphosphate + Dephospho-CoA (R03035, EC 2.7.7.3). Catalysed by pantetheine-phosphate adenylyltransferase: CQJ30_07715.
5. Dephospho-CoA => CoA. ATP + Dephospho-CoA <=> ADP + CoA (R00130, EC 2.7.1.24). Catalysed by dephospho-CoA kinase: CQJ30_13480.

Further reactions
* 3-Aminopropanal => beta-Alanine. 3-Aminopropanal + NAD+ + H2O <=> beta-Alanine + NADH + H+ (R00904, EC 1.2.1.3). Catalysed by aldehyde dehydrogenase (NAD+): CQJ30_07265, CQJ30_06900.
* CoA + Apo-[acyl-carrier protein] => Acyl-carrier protein + Adenosine 3',5'-bisphosphate. CoA + Apo-[acyl-carrier protein] <=> Adenosine 3',5'-bisphosphate + Acyl-carrier protein (R01625, EC 2.7.8.7). Catalysed by holo-[acyl-carrier protein] synthase: CQJ30_03135.
* Pyruvate => (S)-2-Acetolactate. (S)-2-Acetolactate + CO2 <=> 2 Pyruvate (R00226, EC 2.2.1.6). Catalysed by acetolactate synthase I/II/III large subunit: ilvB (CQJ30_14565); acetolactate synthase I/III small subunit: CQJ30_14570.
* (S)-2-Acetolactate => (R)-2,3-Dihydroxy-3-methylbutanoate. (R)-2,3-Dihydroxy-3-methylbutanoate + NADP+ <=> (S)-2-Acetolactate + NADPH + H+ (R04439, EC 1.1.1.86). Catalysed by ketol-acid reductoisomerase: CQJ30_14575.
* (R)-2,3-Dihydroxy-3-methylbutanoate => 3-Methyl-2-oxobutanoic acid. (R)-2,3-Dihydroxy-3-methylbutanoate <=> 3-Methyl-2-oxobutanoic acid + H2O (R04441, EC 4.2.1.9). Catalysed by dihydroxy-acid dehydratase: ilvD (CQJ30_08725).
* Pantetheine => Pantetheine 4'-phosphate. ATP + Pantetheine <=> ADP + Pantetheine 4'-phosphate (R02971, EC 2.7.1.33). Catalysed by type III pantothenate kinase: CQJ30_00395; type II pantothenate kinase: CQJ30_08945.
* N-((R)-Pantothenoyl)-L-cysteine => (R)-4'-Phosphopantothenoyl-L-cysteine. ATP + N-((R)-Pantothenoyl)-L-cysteine <=> ADP + (R)-4'-Phosphopantothenoyl-L-cysteine (R04391, EC 2.7.1.33). Catalysed by type III pantothenate kinase: CQJ30_00395; type II pantothenate kinase: CQJ30_08945.

Modules complete in this genome
* Valine/isoleucine biosynthesis, pyruvate => valine / 2-oxobutanoate => isoleucine (M00019)
* Pantothenate biosynthesis, valine/L-aspartate => pantothenate (M00119)
* Coenzyme A biosynthesis, pantothenate => CoA (M00120)
